Xylene degradation - Ewingella americana
KEGG pathway eame00622
Organism: Ewingella americana (Prokaryotes > Bacteria > Enterobacteria > Ewingella)
Projected from a reference pathway through KEGG orthologs, so not all of it need apply to this organism.
Only part of this genome's gene assignments is listed here.
Class: Metabolism > Xenobiotics biodegradation and metabolism

Reactions
2-Hydroxy-5-methyl-cis,cis-muconate <=> 2-Oxo-5-methyl-cis-muconate (R05389, EC 5.3.2.6). Catalysed by 4-oxalocrotonate tautomerase: GXP68_00490, GXP68_05215, GXP68_20040.
